Glutamate metabolism in Prevotella bivia DSM 20514
Subsystem of AGORA2 Prevotella bivia DSM 20514, a genome-scale metabolic model of Prevotella bivia DSM 20514, version 2.01. It holds 7 reactions and 7 genes.
Reactions are grouped by the subsystem they have in other AGORA2 strains.

1. glutamate racemase (GLUR), EC 5.1.1.3
   D-Glutamate <=> L-glutamate  (cytoplasm)
   Genes: 868129.3.1123.peg

2. L-Alanine Transaminase (ALATA_L), EC 2.6.1.2
   2-Oxoglutarate + L-alanine <=> L-glutamate + Pyruvate  (cytoplasm)

3. Glutamine Synthetase (GLNS), EC 6.3.1.2
   ATP + L-glutamate + Ammonium => ADP + L-glutamine + proton + hydrogenphosphate  (cytoplasm)
   Genes: 868129.3.1339_19.peg or 868129.3.526_18.peg

4. L-Glutamate:NADP+ oxidoreductase (transaminating) (GLUOX), EC 1.4.1.13
   2 L-glutamate + Nicotinamide adenine dinucleotide phosphate <=> 2-Oxoglutarate + L-glutamine + proton + Nicotinamide adenine dinucleotide phosphate - reduced  (cytoplasm)
   Genes: unknown gene and g.27853.CDS.2184

5. glutamate dehydrogenase (NADP) (GLUDy), EC 1.4.1.4
   L-glutamate + Water + Nicotinamide adenine dinucleotide phosphate <=> 2-Oxoglutarate + proton + Nicotinamide adenine dinucleotide phosphate - reduced + Ammonium  (cytoplasm)
   Genes: 868129.3.1447_8.peg

6. glutamate synthase (NADH2) (GLUSx), EC 1.4.1.13
   2-Oxoglutarate + L-glutamine + proton + Nicotinamide adenine dinucleotide - reduced => 2 L-glutamate + Nicotinamide adenine dinucleotide  (cytoplasm)
   Genes: 868129.3.2151_2.peg

7. glutamate synthase (NADPH) (GLUSy), EC 1.4.1.13
   2-Oxoglutarate + L-glutamine + proton + Nicotinamide adenine dinucleotide phosphate - reduced => 2 L-glutamate + Nicotinamide adenine dinucleotide phosphate  (cytoplasm)
   Genes: 868129.3.peg.2151

Genes: 868129.3.1339_19.peg, 868129.3.526_18.peg, 868129.3.1447_8.peg, g.27853.CDS.2184, 868129.3.1123.peg, 868129.3.2151_2.peg, 868129.3.peg.2151